Organism: Duffyella gerundensis. Proteins placed by automatic annotation (unreviewed entries).

Sub-pathway: IMP from hypoxanthine
Step 1 of 1: hypoxanthine phosphoribosyltransferase (EC 2.4.2.8). Genes: hpt (EM595_0773, A0A0U5GIP0)
  GMP + diphosphate = guanine + 5-phospho-alpha-D-ribose 1-diphosphate [RHEA:25424]
  IMP + diphosphate = hypoxanthine + 5-phospho-alpha-D-ribose 1-diphosphate [RHEA:17973]

Sub-pathway: IMP from inosine
Step 1 of 1: inosine kinase (EC 2.7.1.73). Genes: gsk (EM595_1017, A0A0U5L2H5)
  inosine + ATP = IMP + ADP + H(+) [RHEA:21140]
  guanosine + ATP = GMP + ADP + H(+) [RHEA:27710]

Pathway: IMP biosynthesis via salvage pathway (purine metabolism) in Duffyella gerundensis.
